Organism: Aggregatibacter actinomycetemcomitans 4S, genome GCF_023518055.1 (Gammaproteobacteria); 4 of 7 orthologous groups of one pathway present.

- RidA, Enamine deaminase RidA (COG0251; EC 3.5.99.10): LIN98_RS02090 (WP_005568497.1, 129 aa), LIN98_RS08580 (WP_005568378.1, 117 aa)
  (1) 2-iminobutanoate + H2O = 2-oxobutanoate + NH4(+). (2) 2-iminopropanoate + H2O = pyruvate + NH4(+)
- NfnB, Malonic semialdehyde reductase (COG0778; EC 1.1.1.298): LIN98_RS02820 (WP_005567091.1, 219 aa), LIN98_RS06880 (WP_005567208.1, 184 aa), LIN98_RS07820 (WP_005590173.1, 244 aa)
  3-hydroxypropanoate + NADP(+) = 3-oxopropanoate + NADPH + H(+)
- YdfG, 3-hydroxy acid dehydrogenase (COG4221; 1.1.1.298;EC 1.1.1.381): LIN98_RS03120 (WP_249856155.1, 249 aa), LIN98_RS06210 (WP_005592955.1, 254 aa)
  3-hydroxypropanoate + NADP(+) = 3-oxopropanoate + NADPH + H(+); L-allo-threonine + NADP(+) = aminoacetone + CO2 + NADPH
- UraA, Xanthine/uracil permease (COG2233): LIN98_RS00305 (WP_005568014.1, 417 aa)
Not found in this genome: SsuD (COG2141), PncA (COG1335), RutF (COG1853)

Pathway or system: Pyrimidine degradation.
